# Glycolysis / Gluconeogenesis - Eubacterium ventriosum
KEGG pathway evn00010
Organism: Eubacterium ventriosum (Prokaryotes > Bacteria > Clostridia > Eubacterium)
The steps and any description are KEGG's general ones. This genome's genes are matched to them by orthology.
Class: Metabolism > Carbohydrate metabolism

Glycolysis is the process of converting glucose into pyruvate and generating small amounts of ATP (energy) and NADH (reducing power). It is a central pathway that produces important precursor metabolites: six-carbon compounds of glucose-6P and fructose-6P and three-carbon compounds of glycerone-P, glyceraldehyde-3P, glycerate-3P, phosphoenolpyruvate, and pyruvate. Acetyl-CoA, another important precursor metabolite, is produced by oxidative decarboxylation of pyruvate. When the enzyme genes of this pathway are examined in completely sequenced genomes, the reaction steps of three-carbon compounds from glycerone-P to pyruvate form a conserved core module, which is found in almost all organisms and which sometimes contains operon structures in bacterial genomes. Gluconeogenesis is a synthesis pathway of glucose from noncarbohydrate precursors. It is essentially a reversal of glycolysis with minor variations of alternative paths.

Glycolysis (Embden-Meyerhof pathway), glucose => pyruvate (module M00001, complete in this genome):
1) alpha-D-Glucose => alpha-D-Glucose 6-phosphate. ATP + alpha-D-Glucose <=> ADP + alpha-D-Glucose 6-phosphate (R01786, EC 2.7.1.2). Catalysed by glucokinase: NQ558_05350.
2) alpha-D-Glucose 6-phosphate <=> D-Fructose 6-phosphate (R13199, EC 5.3.1.9). Catalysed by glucose-6-phosphate isomerase: NQ558_02690.
3) D-Fructose 6-phosphate => D-Fructose 1,6-bisphosphate. ATP + D-Fructose 6-phosphate <=> ADP + D-Fructose 1,6-bisphosphate (R00756, EC 2.7.1.11). Catalysed by ATP-dependent phosphofructokinase / diphosphate-dependent phosphofructokinase: NQ558_04380, NQ558_07810.
4) D-Fructose 1,6-bisphosphate <=> Glycerone phosphate + D-Glyceraldehyde 3-phosphate (R01068, EC 4.1.2.13). Catalysed by fructose-bisphosphate aldolase, class II: fba (NQ558_04385).
5) Glycerone phosphate <=> D-Glyceraldehyde 3-phosphate. D-Glyceraldehyde 3-phosphate <=> Glycerone phosphate (R01015, EC 5.3.1.1). Catalysed by triosephosphate isomerase (TIM): tpiA (NQ558_06990).
6) D-Glyceraldehyde 3-phosphate <=> 3-Phospho-D-glyceroyl phosphate. D-Glyceraldehyde 3-phosphate + Orthophosphate + NAD+ <=> 3-Phospho-D-glyceroyl phosphate + NADH + H+ (R01061, EC 1.2.1.12). Catalysed by glyceraldehyde 3-phosphate dehydrogenase (phosphorylating): gap (NQ558_06980).
7) 3-Phospho-D-glyceroyl phosphate <=> 3-Phospho-D-glycerate. ATP + 3-Phospho-D-glycerate <=> ADP + 3-Phospho-D-glyceroyl phosphate (R01512, EC 2.7.2.3). Catalysed by phosphoglycerate kinase: NQ558_06985.
8) 3-Phospho-D-glycerate <=> 2-Phospho-D-glycerate. 2-Phospho-D-glycerate <=> 3-Phospho-D-glycerate (R01518, EC 5.4.2.12). Catalysed by 2,3-bisphosphoglycerate-independent phosphoglycerate mutase: gpmI (NQ558_07000).
9) 2-Phospho-D-glycerate <=> Phosphoenolpyruvate. 2-Phospho-D-glycerate <=> Phosphoenolpyruvate + H2O (R00658, EC 4.2.1.11). Catalysed by enolase 1/2/3: eno (NQ558_07010), eno (NQ558_07160).
10) Phosphoenolpyruvate => Pyruvate. ATP + Pyruvate <=> ADP + Phosphoenolpyruvate (R00200, EC 2.7.1.40). Catalysed by pyruvate kinase: pyk (NQ558_12615).

Further reactions:
  Oxaloacetate => Phosphoenolpyruvate. ATP + Oxaloacetate <=> ADP + Phosphoenolpyruvate + CO2 (R00341, EC 4.1.1.49). Catalysed by phosphoenolpyruvate carboxykinase (ATP): pckA (NQ558_04935).
  Pyruvate <=> Acetyl-CoA. 2 Reduced ferredoxin + Acetyl-CoA + CO2 + 2 H+ <=> 2 Oxidized ferredoxin + Pyruvate + CoA (R01196, EC 1.2.7.1). Catalysed by pyruvate ferredoxin oxidoreductase alpha subunit: porA (NQ558_06005); pyruvate ferredoxin oxidoreductase beta subunit: NQ558_06010; pyruvate ferredoxin oxidoreductase gamma subunit: NQ558_05995.
  alpha-D-Glucose <=> beta-D-Glucose (R01602, EC 5.1.3.3). Catalysed by aldose 1-epimerase: NQ558_00395.
  beta-D-Glucose => beta-D-Glucose 6-phosphate. ATP + beta-D-Glucose <=> ADP + beta-D-Glucose 6-phosphate (R01600, EC 2.7.1.2). Catalysed by glucokinase: NQ558_05350.
  alpha-D-Glucose 6-phosphate <=> beta-D-Glucose 6-phosphate (R02739, EC 5.3.1.9). Catalysed by glucose-6-phosphate isomerase: NQ558_02690.
  alpha-D-Glucose 6-phosphate <=> beta-D-Fructose 6-phosphate (R02740, EC 5.3.1.9). Catalysed by glucose-6-phosphate isomerase: NQ558_02690.
  D-Fructose 6-phosphate <=> D-Fructose 1,6-bisphosphate. Diphosphate + D-Fructose 6-phosphate <=> Orthophosphate + D-Fructose 1,6-bisphosphate (R00764, EC 2.7.1.90). Catalysed by ATP-dependent phosphofructokinase / diphosphate-dependent phosphofructokinase: NQ558_04380, NQ558_07810.
  Pyruvate <=> Phosphoenolpyruvate. ATP + Pyruvate + Orthophosphate <=> AMP + Phosphoenolpyruvate + Diphosphate (R00206, EC 2.7.9.1). Catalysed by pyruvate, orthophosphate dikinase: ppdK (NQ558_06240).
  (S)-Lactate <=> Pyruvate. (S)-Lactate + NAD+ <=> Pyruvate + NADH + H+ (R00703, EC 1.1.1.27). Catalysed by L-lactate dehydrogenase: NQ558_06545.
  D-Glucose 1-phosphate <=> alpha-D-Glucose 6-phosphate (R00959, EC 5.4.2.2). Catalysed by phosphoglucomutase: NQ558_05570.
  D-Glucose => alpha-D-Glucose 6-phosphate. Protein N(pi)-phospho-L-histidine + D-Glucose <=> Protein histidine + alpha-D-Glucose 6-phosphate (R02738, EC 2.7.1.199). Catalysed by glucose PTS system EIICBA or EIICB component: NQ558_07210.

Compounds on the reference map, across all species:
Pyruvate; Acetyl-CoA; D-Glucose; Acetate; Oxaloacetate; Thiamin diphosphate; Phosphoenolpyruvate; Acetaldehyde; D-Fructose 6-phosphate; D-Glucose 1-phosphate; Glycerone phosphate; D-Glyceraldehyde 3-phosphate; (S)-Lactate; 3-Phospho-D-glycerate; beta-D-Glucose; 3-Phospho-D-glyceroyl phosphate; alpha-D-Glucose; D-Fructose 1,6-bisphosphate; Ethanol; 2-Phospho-D-glycerate; alpha-D-Glucose 6-phosphate; 2,3-Bisphospho-D-glycerate; beta-D-Glucose 6-phosphate; Salicin; 2-(alpha-Hydroxyethyl)thiamine diphosphate; Arbutin; Arbutin 6-phosphate; Salicin 6-phosphate; Enzyme N6-(lipoyl)lysine; Enzyme N6-(dihydrolipoyl)lysine; [Dihydrolipoyllysine-residue acetyltransferase] S-acetyldihydrolipoyllysine

Modules complete in this genome:
  Glycolysis, core module involving three-carbon compounds (M00002)
  Glycolysis (Embden-Meyerhof pathway), glucose => pyruvate (M00001)

Related pathways:
  Citrate cycle (TCA cycle); Pentose phosphate pathway; Starch and sucrose metabolism; Pyruvate metabolism; Propanoate metabolism; Carbon fixation by Calvin cycle
